Organism: Arabidopsis thaliana Ler
Source: LerCyc enzyme list, placed on PMN pathways by enzyme name (computationally predicted pathway/genome database)

Reaction steps:
1. spermine + dioxygen + H2O => spermidine + 3-aminopropanal + hydrogen peroxide (EC 1.5.3.17, 1.5.3.16)
   enzyme: spermine oxidase, encoded by GENE-AXX17_AT4G34100, GENE-AXX17_AT2G40480, GENE-AXX17_AT5G13120, GENE-AXX17_AT4G19130, GENE-AXX17_AT3G53560, GENE-AXX17_AT3G14090, GENE-AXX17_AT1G56120, GENE-AXX17_AT1G59480, GENE-AXX17_AT3G10180
2. spermidine + dioxygen + H2O => putrescine + 3-aminopropanal + hydrogen peroxide (EC 1.5.3.17)
   enzyme: spermidine oxidase, encoded by GENE-AXX17_AT4G34100, GENE-AXX17_AT2G40480, GENE-AXX17_AT5G13120, GENE-AXX17_AT4G19130, GENE-AXX17_AT3G53560, GENE-AXX17_AT3G14090, GENE-AXX17_AT1G56120, GENE-AXX17_AT1G59480, GENE-AXX17_AT3G10180

Genes (9): GENE-AXX17_AT4G34100, GENE-AXX17_AT2G40480, GENE-AXX17_AT5G13120, GENE-AXX17_AT4G19130, GENE-AXX17_AT3G53560, GENE-AXX17_AT3G14090, GENE-AXX17_AT1G56120, GENE-AXX17_AT1G59480, GENE-AXX17_AT3G10180

Pathway name: spermine and spermidine degradation III

Identifier: PWY-6441
Synonyms: polyamine degradation III
Pathway class: Spermine and Spermidine Degradation
Evidence in the reference record: computational

Summary (from the reference record of this pathway):
General Background Polyamines are widespread in both prokaryotes and eukaryotes, with spermine, spermidine, and putrescine being the most abundant ones. Polyamines play important roles in cell growth and differentiation, in responses to abiotic stress such as potassium deficiency, osmotic shock, drought and salt stress, and in plant-pathogen interactions. In plants, polyamines can be degraded via two routes, the so-called terminal catabolic pathway and the back-conversion pathway. In both cases, H2O2 was produced as a by-product. In the terminal catabolic pathway, plant apoplastic polyamine oxidases (PAOs) oxidize spermine and spermidine to 1,3-diaminopropane, H2O2 and the corresponding aminoaldehydes. These compounds cannot be converted directly to other polyamines. Therefore, this route is referred to as the terminal catabolic pathway [PMID 16406305]. In the back-conversion pathway, polyamines are interconverted. The peroxisome-localized PAOs oxidize spermine to spermidine, and consequently oxidize spermidine to putrescine [PMID 18583528]. Putrescine can be further degraded by putrescine oxidase (see putrescine degradation IV). About This Pathway In the back-conversion pathway, unlike in mammals where acetyl-derivatives of spermine and spemidine are the best substrates of PAOs, the plant PAOs characterized so far act much better on spermine and/or spermidine than their acetyl-derivatives [PMID 18583528, 18703589, 16778015].
